One subsystem of Path2Models BMID000000142256, a genome-scale metabolic model of Halovivax ruber (strain DSM 18193 / JCM 13892 / XH-70): 2 reactions and 4 genes.
The model assigns no subsystems; reactions are grouped by the KEGG pathway of their KEGG reaction, so a group may be only a fragment of its pathway. Arrows are two-way because the pipeline did not curate directions.

1. L-tyrosine:2-oxoglutarate aminotransferase, EC 2.6.1.1, 2.6.1.5, 2.6.1.57, 2.6.1.9
   2-oxoglutarate + L-tyrosine zwitterion <=> 3-(4-hydroxyphenyl)pyruvate + L-glutamate  (intracellular)
   Genes: HALRU_RS03905 or HALRU_RS08735 or hisC
   KEGG R00734

2. Prephenate:NAD+ oxidoreductase(decarboxylating), EC 1.3.1.12, 1.3.1.43, 1.3.1.52
   prephenate + NAD(+) <=> NADH(2-) + CO(2) + 3-(4-hydroxyphenyl)pyruvate  (intracellular)
   Genes: HALRU_RS04125
   KEGG R01728

Genes: HALRU_RS03905, HALRU_RS08735, hisC, HALRU_RS04125

Subsystem: Novobiocin biosynthesis